# Carbon fixation pathways in prokaryotes - Salinarchaeum sp. Harcht-Bsk1
KEGG pathway sali00720
Organism: Salinarchaeum sp. Harcht-Bsk1 (Prokaryotes > Archaea > Methanobacteriota > Salinarchaeum)
The steps and any description are KEGG's general ones. This genome's genes are matched to them by orthology.
Class: Metabolism > Energy metabolism

Reductive citrate cycle (Arnon-Buchanan cycle) (module M00173, partly present):
Step 1: Acetyl-CoA => Pyruvate. 2 Reduced ferredoxin + Acetyl-CoA + CO2 + 2 H+ <=> 2 Oxidized ferredoxin + Pyruvate + CoA (R01196, EC 1.2.7.1, 1.2.7.11). Catalysed by pyruvate ferredoxin oxidoreductase alpha subunit: L593_13250; pyruvate ferredoxin oxidoreductase beta subunit: L593_13245; 2-oxoglutarate/2-oxoacid ferredoxin oxidoreductase subunit alpha: L593_02630; 2-oxoglutarate/2-oxoacid ferredoxin oxidoreductase subunit beta: L593_02625.
Step 2: Pyruvate => Phosphoenolpyruvate. ATP + Pyruvate + H2O <=> AMP + Phosphoenolpyruvate + Orthophosphate (R00199, EC 2.7.9.2). Catalysed by pyruvate, water dikinase: L593_04000.
Step 3: Phosphoenolpyruvate => Oxaloacetate. Orthophosphate + Oxaloacetate <=> H2O + Phosphoenolpyruvate + CO2 (R00345, EC 4.1.1.31). Catalysed by phosphoenolpyruvate carboxylase: L593_10205.
Step 4: Oxaloacetate => (S)-Malate. (S)-Malate + NAD+ <=> Oxaloacetate + NADH + H+ (R00342, EC 1.1.1.37). Catalysed by malate dehydrogenase: L593_05625.
Step 5: (S)-Malate <=> Fumarate. (S)-Malate <=> Fumarate + H2O (R01082, EC 4.2.1.2). Catalysed by fumarate hydratase, class II: fumC (L593_00205).
Step 6: Fumarate <=> Succinate. Quinone + Succinate <=> Hydroquinone + Fumarate (R02164, EC 1.3.5.1). Catalysed by succinate dehydrogenase flavoprotein subunit: L593_04785; succinate dehydrogenase iron-sulfur subunit: L593_04790; succinate dehydrogenase cytochrome b subunit: L593_04800; succinate dehydrogenase membrane anchor subunit: L593_04795.
Step 7: Succinate => Succinyl-CoA. ATP + Succinate + CoA <=> ADP + Orthophosphate + Succinyl-CoA (R00405, EC 6.2.1.5). Catalysed by succinyl-CoA synthetase alpha subunit: L593_10565; succinyl-CoA synthetase beta subunit: sucC (L593_10570).
Step 8: Succinyl-CoA => 2-Oxoglutarate. 2 Reduced ferredoxin + Succinyl-CoA + CO2 + 2 H+ <=> 2 Oxidized ferredoxin + 2-Oxoglutarate + CoA (R01197, EC 1.2.7.11, 1.2.7.3). Catalysed by 2-oxoglutarate/2-oxoacid ferredoxin oxidoreductase subunit alpha: L593_02630; 2-oxoglutarate/2-oxoacid ferredoxin oxidoreductase subunit beta: L593_02625.
Step 9: 2-Oxoglutarate => Isocitrate. Isocitrate + NADP+ <=> 2-Oxoglutarate + CO2 + NADPH + H+ (R00267, EC 1.1.1.42). Catalysed by isocitrate dehydrogenase: L593_02850.
Step 10: Isocitrate => cis-Aconitate. Isocitrate <=> cis-Aconitate + H2O (R01900, EC 4.2.1.3). Catalysed by aconitate hydratase A / 2-methylisocitrate dehydratase: L593_09585.
Step 11: cis-Aconitate => Citrate. Citrate <=> cis-Aconitate + H2O (R01325, EC 4.2.1.3). Catalysed by aconitate hydratase A / 2-methylisocitrate dehydratase: L593_09585.
Step 12: Citrate => (3S)-Citryl-CoA. Reaction R01322. No gene is listed for this step.
Step 13: (3S)-Citryl-CoA => Oxaloacetate + Acetyl-CoA. Reaction R00354. No gene is listed for this step.

Dicarboxylate-hydroxybutyrate cycle (module M00374, partly present):
Step 1: Acetyl-CoA => Pyruvate. Reaction R01196 (L593_13250, L593_13245, L593_02630, L593_02625), as in step 1 of module M00173.
Step 2: Pyruvate => Phosphoenolpyruvate. Reaction R00199 (L593_04000), as in step 2 of module M00173.
Step 3: Phosphoenolpyruvate => Oxaloacetate. Reaction R00345 (L593_10205), as in step 3 of module M00173.
Step 4: Oxaloacetate => (S)-Malate. Reaction R00342 (L593_05625), as in step 4 of module M00173.
Step 5: (S)-Malate <=> Fumarate. Reaction R01082 (fumC), as in step 5 of module M00173.
Step 6: Fumarate <=> Succinate. Reaction R02164 (L593_04785, L593_04790, L593_04800, L593_04795), as in step 6 of module M00173.
Step 7: Succinate => Succinyl-CoA. Reaction R00405 (L593_10565, sucC), as in step 7 of module M00173.
Step 8: Succinyl-CoA => Succinate semialdehyde. Reaction R09280. No gene is listed for this step.
Step 9: Succinate semialdehyde => 4-Hydroxybutanoic acid. Reaction R09281. No gene is listed for this step.
Step 10: 4-Hydroxybutanoic acid => 4-Hydroxybutyryl-CoA. Reaction R09279. No gene is listed for this step.
Step 11: 4-Hydroxybutyryl-CoA => Crotonoyl-CoA. Reaction R10782. No gene is listed for this step.
Step 12: Crotonoyl-CoA => (S)-3-Hydroxybutanoyl-CoA. (S)-3-Hydroxybutanoyl-CoA <=> Crotonoyl-CoA + H2O (R03026, EC 4.2.1.17). Catalysed by enoyl-CoA hydratase / 3-hydroxyacyl-CoA dehydrogenase: L593_01040, L593_12275, L593_14950.
Step 13: (S)-3-Hydroxybutanoyl-CoA => Acetoacetyl-CoA. (S)-3-Hydroxybutanoyl-CoA + NAD+ <=> Acetoacetyl-CoA + NADH + H+ (R01975, EC 1.1.1.35). Catalysed by enoyl-CoA hydratase / 3-hydroxyacyl-CoA dehydrogenase: L593_01040, L593_12275, L593_14950.
Step 14: Acetoacetyl-CoA => Acetyl-CoA. 2 Acetyl-CoA <=> CoA + Acetoacetyl-CoA (R00238, EC 2.3.1.9). Catalysed by acetyl-CoA C-acetyltransferase: L593_01105, L593_02445, L593_09280, L593_11610.

Further reactions:
- (S)-Methylmalonyl-CoA => (R)-Methylmalonyl-CoA. (R)-Methylmalonyl-CoA <=> (S)-Methylmalonyl-CoA (R02765, EC 5.1.99.1). Catalysed by methylmalonyl-CoA/ethylmalonyl-CoA epimerase: L593_02660.
- (R)-Methylmalonyl-CoA <=> Succinyl-CoA (R00833, EC 5.4.99.2). Catalysed by methylmalonyl-CoA mutase, N-terminal domain: L593_02695, L593_10360; methylmalonyl-CoA mutase, C-terminal domain: L593_12915.
- L-erythro-3-Methylmalyl-CoA => 2-Methylfumaryl-CoA. L-erythro-3-Methylmalyl-CoA <=> 2-Methylfumaryl-CoA + H2O (R05076, EC 4.2.1.148). Catalysed by 2-methylfumaryl-CoA hydratase: L593_04665.
- 10-Formyltetrahydrofolate => 5,10-Methenyltetrahydrofolate. 5,10-Methenyltetrahydrofolate + H2O <=> 10-Formyltetrahydrofolate + H+ (R01655, EC 3.5.4.9). Catalysed by methylenetetrahydrofolate dehydrogenase (NADP+) / methenyltetrahydrofolate cyclohydrolase: L593_12635.
- 5,10-Methenyltetrahydrofolate => 5,10-Methylenetetrahydrofolate. 5,10-Methylenetetrahydrofolate + NADP+ <=> 5,10-Methenyltetrahydrofolate + NADPH (R01220, EC 1.5.1.5). Catalysed by methylenetetrahydrofolate dehydrogenase (NADP+) / methenyltetrahydrofolate cyclohydrolase: L593_12635.
- Acetate => Acetyl-CoA. ATP + Acetate + CoA <=> AMP + Diphosphate + Acetyl-CoA (R00235, EC 6.2.1.1). Catalysed by acetyl-CoA synthetase: L593_05370, L593_06455, L593_10375.
